EMBL GEMs Cellulomonas flavigena DSM 20109: Exchange and demand reactions
Organism: Cellulomonas flavigena DSM 20109
141 reactions.

Boundary reactions, extracellular space, both ways: (S)-Propane-1,2-diol; D-Glucose; H2O; H+; 3,4-Dihydroxybenzoate; L-Leucine; 3 Hydroxyphenylacetic acid; L-alanine-D-glutamate-meso-2,6-diaminoheptanedioate; 4-Hydroxybenzoate; L-Alanine; Chloride; L-alanine-D-glutamate-meso-2,6-diaminoheptanedioate-D-alanine; 5-Dehydro-D-gluconate; 5-Methylthio-D-ribose; Dextrin; L-Arabinose; L Arabinitol; 4-Aminobutanoate; Acetaldehyde; Acetate; Phosphate; Acetyl-cystine-bimane; Ammonium; D-Alanyl-D-alanine; L-Asparagine; D-Alanine; L-Glutamine; L-Serine; L-Arginine; Cys-Gly; Maltose; N-Acetyl-D-glucosamine(anhydrous)N-Acetylmuramic acid; D Arabinose; Fe3+; Arbutin; L-Lysine; Arsenite; Arsenate; Potassium; Beta-Alanine; Methanol; Bimane; Butyrate (n-C4:0); Benzoate; Calcium; Cellulose (n=4 repeating units); Magnesium; Mn2+; Co2+; Zinc; Formate; Oxalate; CO2; Cu2+; O2; L-Glutamate; Cytidine; Decanoate (n-C10:0); Dihydroxyacetone; Deoxyribose; Celluose (n=500 repeating units, beta-1,4 glc); Octadecanoate (n-C18:0); Octadecenoate (n-C18:1); Ethanesulfonate; Ethanol; H2; Fe2+; Fe-enterobactin; Folate; Reduced glutathione; D-Gluconate; D Gluconate; D-Glucuronate; Beta-1,3/1,4-glucan (Barley, n=1500, Glc beta1->3,4 Glc); Beta-1,3/1,4-glucan (Barley, n=6, Glc beta1->3,4 Glc); Beta-1,3/1,4-glucan (Barley, n=4, Glc beta1->3,4 Glc); Glycerol 3-phosphate; Glycerol; Guanine; Hydrogen sulfide; Protoheme; L-Histidine; 4-Hydroxyphenylacetate; Hydroquinone; Hypoxanthine; Hexanoate (n-C6:0); Taurine; L-Idonate; L-Isoleucine; Myo-Inositol; Isethionic acid; Alpha L Arabinan; Lactose; Laminaribiose; Maltoheptaose; Two linked disacharide pentapeptide murein units (uncrosslinked, middle of chain); Two disacharide linked murein units, pentapeptide crosslinked tetrapeptide (A2pm->D-ala) (middle of chain); Two disacharide linked murein units, pentapeptide corsslinked tripeptide (A2pm->A2pm) (middle of chain); Three linked disacharide pentapeptide murein units (uncrosslinked, middle of chain); Three disacharide linked murein units (pentapeptide crosslinked tetrapeptide (A2pm->D-ala) tetrapeptide corsslinked tetrapeptide (A2pm->D-ala)) (middle of chain); Melibiose; L-Methionine; Molybdate; Undecaprenyl-diphospho-N-acetylmuramoyl-(N-acetylglucosamine)-L-ala-D-glu-meso-2,6-diaminopimeloyl-D-ala-D-ala; Undecaprenyl diphosphate; Methanesulfonate; Nitrite; UMP; Nitrate; Nitric oxide; Undecaprenyl diphosphate galactose-rhamnose-mannose-abequose-acetyl; Octanoate (n-C8:0); (R)-Pantothenate; Propionate (n-C3:0); Putrescine; Pyruvate; Sulfate; L-Valine; Raffinose; Spermidine; Urea; D-Ribose; Salmochelin-S4; Sucrose; Thiamin; Thymine; Toluene; Trehalose; Tetradecenoate (n-C14:1); Uracil; Xylan (12 backbone units, 3 glcur side chain); Xylan (4 backbone units, 1 glcur side chain); Xylan (8 backbone units, 2 glcur side chain); Xylotriose; D-Xylose; Xylobiose.
Boundary reactions, cytosol, leaves the system: 4-Hydroxy-benzyl alcohol; Aminoacetaldehyde; Bis-molybdopterin guanine dinucleotide; (2R,4S)-2-methyl-2,3,3,4-tetrahydroxytetrahydrofuran; Siroheme.